Chondroitin sulfate biosynthesis in Erpornis zantholeuca

Class: Glycan metabolism. Proteins placed by automatic annotation (unreviewed entries).

Member: protein xylosyltransferase (EC 2.4.2.26). Genes: Xylt1 (ERPZAN_R02063, A0A7L2XBL1), Xylt2 (ERPZAN_R11898, A0A7L2Y587)
  L-seryl-[protein] + UDP-alpha-D-xylose = 3-O-(beta-D-xylosyl)-L-seryl-[protein] + UDP + H(+) [RHEA:50192]
